L-proline biosynthesis III

Organism: Volvox carteri
Source: VcarteriCyc enzyme list, placed on PMN pathways by enzyme name (computationally predicted pathway/genome database)

Reaction steps:
1. L-glutamate + ATP => γ-L-glutamyl 5-phosphate + ADP (EC 2.7.2.11; GLUTKIN-RXN)
   enzyme: glutamate 5-kinase, encoded by Vocar.0014s0155, Vocar.0021s0133
2. γ-L-glutamyl 5-phosphate + NADPH + H+ => L-glutamate 5-semialdehyde + phosphate + NADP+ (EC 1.2.1.41; GLUTSEMIALDEHYDROG-RXN)
   enzyme: glutamate-5-semialdehyde dehydrogenase, encoded by Vocar.0014s0155
3. L-ornithine + 2-oxoglutarate => L-glutamate + L-glutamate 5-semialdehyde (EC 2.6.1.13; ORNITHINE-GLU-AMINOTRANSFERASE-RXN)
   enzyme: ornithine aminotransferase, encoded by Vocar.0027s0198
4. L-glutamate 5-semialdehyde <=> H+ + H2O + (S)-1-pyrroline-5-carboxylate (SPONTPRO-RXN; spontaneous)
   follows step 2
5. (S)-1-pyrroline-5-carboxylate + NAD(P)H + 2 H+ => L-proline + NAD(P)+ (EC 1.5.1.2; PYRROLINECARBREDUCT-RXN)
   enzyme: pyrroline-5-carboxylate reductase, encoded by Vocar.0019s0223

Genes (4): Vocar.0014s0155, Vocar.0021s0133, Vocar.0027s0198, Vocar.0019s0223

Identifier: PWY-3341
Pathway class: L-proline Biosynthesis
Evidence in the reference record: experimental
References: PMID 8022935, 1384052, 9576796, 8103048, 15032841, 12602867, 14742440

Summary (from the reference record of this pathway):
In addition to be a major constituent of proteins, proline also acts as an osmotic protectant in bacteria, plants and animals that are under osmotic stress. In Arabidopsis, proline can account for up to 20% of the free amino acid pool after salt stress[PMID 8022935]. There are two alternative routes in proline biosynthesis in higher plants: the ornithine and the glutamate pathways. It is also known that, as in plants, both ornithine and glutamate are precursors of proline biosynthesis in microorganisms and mammals. The plant glutamate pathway differs from that in bacteria and human. In bacteria and human, the conversion of glutamate to glutamate-5-semialdehyde (GSA) is catalyzed by two enzymes via two consecutive reactions, whereas, in higher plants the conversion is catalyzed by a bi-functional enzyme in a single reaction[PMID 1384052]. Many research activities have been devoted to understand the relative contributions of the two alternative pathways to the increased proline accumulations under stress. Measurement of free proline content and gene expression and enzyme activity levels from salt-stress treated plants[PMID 9576796] showed that in young Arabidopsis plants, both the ornithine and the glutamate pathways contribute to the increase of proline level during osmotic stress, whereas, in adult plants, only the glutamate pathway plays an important role in proline accumulation. The decreased ornithine aminotransferase (OAT) and increased pyrroline-5-carboxylate synthetase (P5CS) transcripts level in salt-stressed month bean plants suggested that the glutamate pathway is the major contributor in proline accumulation upon osmotic stress[PMID 8103048]. The same study also found that the glutamate pathway is upregulated under nitrogen limitation, whereas, the ornithine pathway is prominent under high nitrogen input. Studies of transcripts level of P5CS and OAT and their correlations with the free proline content in Medicago, however, suggested that both the ornithine and the glutamate pathways contribute to the osmotic stress-induced proline accumulation[PMID 15032841]. Abscisic acid (ABA) and salt stress stimulate proline biosynthesis in plants[PMID 12602867]. On the other hand, phospholipase D (PLD) was shown a negative regulator of proline biosynthesis in Arabidopsis thaliana[PMID 14742440]. The first reaction catalyzed by P5CS is the rate-limiting step. P5CS is primarily regulated at the transcriptional level[PMID 9351242].
